A KEGG organism pathway
Organism: Porphyrobacter sp. LM 6 (Prokaryotes > Bacteria > Alphaproteobacteria > Porphyrobacter)
Projected from a reference pathway through KEGG orthologs, so not all of it need apply to this organism.

## Reactions
trans-Cinnamate => cis-3-(3-Carboxyethenyl)-3,5-cyclohexadiene-1,2-diol. trans-Cinnamate + Oxygen + NADH + H+ <=> cis-3-(3-Carboxyethenyl)-3,5-cyclohexadiene-1,2-diol + NAD+ (R06783, EC 1.14.12.19). Catalysed by 3-phenylpropionate/trans-cinnamate dioxygenase ferredoxin reductase component: BG023_11372.
2-(1,2-Epoxy-1,2-dihydrophenyl)acetyl-CoA <=> 2-Oxepin-2(3H)-ylideneacetyl-CoA (R09837, EC 5.3.3.18). Catalysed by 2-(1,2-epoxy-1,2-dihydrophenyl)acetyl-CoA isomerase: BG023_111698.
3-Oxo-5,6-dehydrosuberyl-CoA => 5-Carboxy-2-pentenoyl-CoA. 3-Oxo-5,6-dehydrosuberyl-CoA + CoA <=> 5-Carboxy-2-pentenoyl-CoA + Acetyl-CoA (R09839, EC 2.3.1.223). Catalysed by 2-(1,2-epoxy-1,2-dihydrophenyl)acetyl-CoA isomerase: BG023_111698.
5-Carboxy-2-pentenoyl-CoA => (3S)-3-Hydroxyadipyl-CoA. 5-Carboxy-2-pentenoyl-CoA + H2O <=> (3S)-3-Hydroxyadipyl-CoA (R06942, EC 4.2.1.17). Catalysed by enoyl-CoA hydratase: BG023_1174.
(3S)-3-Hydroxyadipyl-CoA => 3-Oxoadipyl-CoA. (3S)-3-Hydroxyadipyl-CoA + NAD+ <=> 3-Oxoadipyl-CoA + NADH + H+ (R06941, EC 1.1.1.157). Catalysed by 3-hydroxybutyryl-CoA dehydrogenase: BG023_11150.
Phenylpropanoate => cis-3-(Carboxy-ethyl)-3,5-cyclo-hexadiene-1,2-diol. Phenylpropanoate + Oxygen + NADH + H+ <=> cis-3-(Carboxy-ethyl)-3,5-cyclo-hexadiene-1,2-diol + NAD+ (R06782, EC 1.14.12.19). Catalysed by 3-phenylpropionate/trans-cinnamate dioxygenase ferredoxin reductase component: BG023_11372.
Phenylpyruvate <=> L-Phenylalanine. L-Phenylalanine + 2-Oxoglutarate <=> Phenylpyruvate + L-Glutamate (R00694, EC 2.6.1.57, 2.6.1.9). Catalysed by histidinol-phosphate aminotransferase: BG023_11711; aromatic-amino-acid transaminase: BG023_112872.
Phenylpyruvate => 2-Hydroxyphenylacetate. Phenylpyruvate + Oxygen <=> 2-Hydroxyphenylacetate + CO2 (R01372, EC 1.13.11.27). Catalysed by 4-hydroxyphenylpyruvate dioxygenase: BG023_11771.
2-Phenylacetamide => Phenylacetic acid. 2-Phenylacetamide + H2O <=> Phenylacetic acid + Ammonia (R02540, EC 3.5.1.4). Catalysed by amidase: BG023_112272, BG023_112768.
L-Phenylalanine => 2-Phenylacetamide. L-Phenylalanine + Oxygen <=> 2-Phenylacetamide + CO2 (R00698, EC 1.11.1.21). Catalysed by catalase-peroxidase: BG023_11783.
L-Phenylalanine => L-Tyrosine. Tetrahydrobiopterin + L-Phenylalanine + Oxygen <=> Dihydrobiopterin + L-Tyrosine + H2O (R01795, EC 1.14.16.1). Catalysed by phenylalanine-4-hydroxylase: BG023_11586.

## Compounds on the reference map, across all species
Pyruvate; Acetyl-CoA; Succinate; L-Phenylalanine; L-Tyrosine; Acetaldehyde; Succinyl-CoA; Fumarate; Phenylpyruvate; trans-Cinnamate; Benzoyl-CoA; Phenylacetyl-CoA; 2-Hydroxy-2,4-pentadienoate; Phenylacetaldehyde; 4-Hydroxyphenylacetate; 3-(2-Hydroxyphenyl)propanoate; trans-2-Hydroxycinnamate; alpha-Oxo-benzeneacetic acid; 3-Oxoadipyl-CoA; D-Phenylalanine; 2-Phenylacetamide; 2-Hydroxy-3-phenylpropenoate; N-Acetyl-L-phenylalanine; 4-Hydroxy-2-oxopentanoate; 3-(2,3-Dihydroxyphenyl)propanoate; Phenylacetylglutamine; 2-Hydroxy-6-oxonona-2,4-diene-1,9-dioate; Phenethylamine; 3-Hydroxyphenylacetate; Phenylacetylglycine; Phenyllactate; Phenylpropanoate; 2-Hydroxyphenylacetate; Phenylethyl alcohol; 2,6-Dihydroxyphenylacetate; Phenylacetic acid; 3-(3-Hydroxyphenyl)propanoic acid; cis-3-(Carboxy-ethyl)-3,5-cyclo-hexadiene-1,2-diol; trans-3-Hydroxycinnamate; cis-3-(3-Carboxyethenyl)-3,5-cyclohexadiene-1,2-diol; trans-2,3-Dihydroxycinnamate; 2-Hydroxy-6-ketononatrienedioate; 5-Carboxy-2-pentenoyl-CoA; (3S)-3-Hydroxyadipyl-CoA; Phenylglyoxylyl-CoA; 3-Oxo-5,6-dehydrosuberyl-CoA; 3-Oxo-5,6-dehydrosuberyl-CoA semialdehyde; 2-Oxepin-2(3H)-ylideneacetyl-CoA; 2-(1,2-Epoxy-1,2-dihydrophenyl)acetyl-CoA; Polyporic acid; Ascocorynin

This pathway is Phenylalanine metabolism - Porphyrobacter sp. LM 6.
KEGG pathway porl00360
Class: Metabolism > Amino acid metabolism

## Related pathways
Glycolysis / Gluconeogenesis; Citrate cycle (TCA cycle); Tyrosine metabolism; Benzoate degradation; Phenylalanine, tyrosine and tryptophan biosynthesis; Styrene degradation
